Organism: Calamus simplicifolius
Source: MapMan bin assignment (PLAZA 5.0)

Acetyl-CoA C-acyltransferase (2):
CALSI_Maker00007426, CALSI_Maker00050347

3-hydroxy-3-methylglutaryl-CoA synthase (3):
CALSI_Maker00024958 CALSI_Maker00023340 CALSI_Maker00011084

3-hydroxy-3-methylglutaryl-CoA reductase (3):
CALSI_Maker00034385, CALSI_Maker00040593, CALSI_Maker00050557

Kinase (1):
CALSI_Maker00042898

Phosphomevalonate kinase (1):
CALSI_Maker00045655

Diphosphate decarboxylase (1):
CALSI_Maker00027574

Isopentenyl diphosphate isomerase (2):
CALSI_Maker00047166, CALSI_Maker00015041

MapMan bin: Secondary metabolism > terpenoids > mevalonate pathway
Identifier: 9.1.1
Parent bin: Secondary metabolism > terpenoids
Child terms with annotated genes: Secondary metabolism > terpenoids > mevalonate pathway > acetyl-CoA C-acyltransferase (2); Secondary metabolism > terpenoids > mevalonate pathway > 3-hydroxy-3-methylglutaryl-CoA synthase (3); Secondary metabolism > terpenoids > mevalonate pathway > 3-hydroxy-3-methylglutaryl-CoA reductase (3); Secondary metabolism > terpenoids > mevalonate pathway > mevalonate kinase (1); Secondary metabolism > terpenoids > mevalonate pathway > phosphomevalonate kinase (1); Secondary metabolism > terpenoids > mevalonate pathway > mevalonate diphosphate decarboxylase (1); Secondary metabolism > terpenoids > mevalonate pathway > isopentenyl diphosphate isomerase (2)
